# Citrate cycle (TCA cycle) - Candidate division WWE3 bacterium RAAC2_WWE3_1
KEGG pathway wwe00020
Organism: Candidate division WWE3 bacterium RAAC2_WWE3_1 (Prokaryotes > Bacteria > Bacteria incertae sedis > Bacteria candidate phyla)
Genes are placed on KEGG's reference pathway by orthology. The organism may not use every step.
Class: Metabolism > Carbohydrate metabolism

Reactions
* 2-Oxoglutarate <=> Succinyl-CoA. 2 Reduced ferredoxin + Succinyl-CoA + CO2 + 2 H+ <=> 2 Oxidized ferredoxin + 2-Oxoglutarate + CoA (R01197, EC 1.2.7.11, 1.2.7.3). Catalysed by 2-oxoglutarate/2-oxoacid ferredoxin oxidoreductase subunit alpha: P147_WWE3C01G0324; 2-oxoglutarate/2-oxoacid ferredoxin oxidoreductase subunit beta: P147_WWE3C01G0325.
* Pyruvate <=> Acetyl-CoA. 2 Reduced ferredoxin + Acetyl-CoA + CO2 + 2 H+ <=> 2 Oxidized ferredoxin + Pyruvate + CoA (R01196, EC 1.2.7.11). Catalysed by 2-oxoglutarate/2-oxoacid ferredoxin oxidoreductase subunit alpha: P147_WWE3C01G0324; 2-oxoglutarate/2-oxoacid ferredoxin oxidoreductase subunit beta: P147_WWE3C01G0325.
